L-lysine biosynthesis via DAP pathway in Xanthomonas hortorum pv. vitians

Class: Amino-acid biosynthesis. Proteins placed by automatic annotation (unreviewed entries).

Sub-pathway: (S)-tetrahydrodipicolinate from L-aspartate
Step 1 of 4: aspartate kinase (EC 2.7.2.4); homoserine dehydrogenase (EC 1.1.1.3). Genes: thrA (CFBP498_33740, A0A6V7EBB9)
  L-aspartate + ATP = 4-phospho-L-aspartate + ADP [RHEA:23776]
  L-homoserine + NAD(+) = L-aspartate 4-semialdehyde + NADH + H(+) [RHEA:15757]
  L-homoserine + NADP(+) = L-aspartate 4-semialdehyde + NADPH + H(+) [RHEA:15761]
Step 2 of 4: aspartate-semialdehyde dehydrogenase (EC 1.2.1.11). Genes: asd2 (CFBP498_25000, A0A6V7DLR9)
  L-aspartate 4-semialdehyde + phosphate + NADP(+) = 4-phospho-L-aspartate + NADPH + H(+) [RHEA:24284]
Step 3 of 4: 4-hydroxy-tetrahydrodipicolinate synthase (EC 4.3.3.7). Genes: dapA_2 (CFBP498_34860, A0A6V7EEN5)
  L-aspartate 4-semialdehyde + pyruvate = (2S,4S)-4-hydroxy-2,3,4,5-tetrahydrodipicolinate + H2O + H(+) [RHEA:34171]
Step 4 of 4: 4-hydroxy-tetrahydrodipicolinate reductase (EC 1.17.1.8). Genes: dapB (CFBP498_33310, A0A6V7EA63)
  (S)-2,3,4,5-tetrahydrodipicolinate + NADP(+) + H2O = (2S,4S)-4-hydroxy-2,3,4,5-tetrahydrodipicolinate + NADPH + H(+) [RHEA:35331]
  (S)-2,3,4,5-tetrahydrodipicolinate + NAD(+) + H2O = (2S,4S)-4-hydroxy-2,3,4,5-tetrahydrodipicolinate + NADH + H(+) [RHEA:35323]

Sub-pathway: LL-2,6-diaminopimelate from (S)-tetrahydrodipicolinate (succinylase route)
Step 1 of 3: 2,3,4,5-tetrahydropyridine-2,6-dicarboxylate N-succinyltransferase (EC 2.3.1.117). Genes: dapD (CFBP498_23770, A0A6V7DHF7)
  (S)-2,3,4,5-tetrahydrodipicolinate + succinyl-CoA + H2O = (S)-2-succinylamino-6-oxoheptanedioate + CoA [RHEA:17325]
Step 3 of 3: succinyl-diaminopimelate desuccinylase (EC 3.5.1.18). Genes: dapE (CFBP498_23800, A0A6V7DHG5)
  N-succinyl-(2S,6S)-2,6-diaminopimelate + H2O = (2S,6S)-2,6-diaminopimelate + succinate [RHEA:22608]

Sub-pathway: DL-2,6-diaminopimelate from LL-2,6-diaminopimelate
Step 1 of 1: diaminopimelate epimerase (EC 5.1.1.7). Genes: dcsC (CFBP498_47460, A0A6V7FCV3)
  (2S,6S)-2,6-diaminopimelate = meso-2,6-diaminopimelate [RHEA:15393]

Not placed at a step:
Other members. Genes: lysA (CFBP498_35970, A0A6V7EHK1)
